One subsystem of iYali4 (Yarrowia_lipolytica_W29-GEM), a genome-scale metabolic model of Yarrowia lipolytica CLIB122: 4 reactions and 1 gene.

1. mevalonate kinase (atp)
   (R)-mevalonate + ATP => (R)-5-phosphomevalonic acid + ADP + H+  (cytoplasm)
   Genes: YALI0B16038g

2. mevalonate kinase (ctp)
   (R)-mevalonate + CTP => (R)-5-phosphomevalonic acid + CDP + H+  (cytoplasm)
   Genes: YALI0B16038g

3. mevalonate kinase (gtp)
   (R)-mevalonate + GTP => (R)-5-phosphomevalonic acid + GDP + H+  (cytoplasm)
   Genes: YALI0B16038g

4. mevalonate kinase (UTP)
   (R)-mevalonate + UTP => (R)-5-phosphomevalonic acid + H+ + UDP  (cytoplasm)
   Genes: YALI0B16038g

Subsystem: Terpenoid backbone biosynthesis / Biosynthesis of secondary metabolites / Peroxisome